Organism: Georgenia thermotolerans. Proteins placed by automatic annotation (unreviewed entries).

Member: phosphatidylglycerol--prolipoprotein diacylglyceryl transferase (EC 2.5.1.145). Genes: lgt (GB883_04010, A0A7J5UST0)
  L-cysteinyl-[prolipoprotein] + a 1,2-diacyl-sn-glycero-3-phospho-(1'-sn-glycerol) = an S-1,2-diacyl-sn-glyceryl-L-cysteinyl-[prolipoprotein] + sn-glycerol 1-phosphate + H(+) [RHEA:56712]

Pathway: lipoprotein biosynthesis (diacylglyceryl transfer) (protein modification) in Georgenia thermotolerans.
